EMBL GEMs Algicola sagamiensis DSM 14643: Purine and Pyrimidine Biosynthesis
Organism: Algicola sagamiensis DSM 14643
22 reactions and 20 genes.
The model file names no subsystems; reactions are grouped by the subsystem or pathway that their identifiers have in BiGG, VMH, KEGG or MetaCyc, so a group may be only a fragment of its pathway.

1. Adenylosuccinate synthase, EC 6.3.4.4
   L-Aspartate + GTP + IMP => N6-(1,2-Dicarboxyethyl)-AMP + GDP + 2 H+ + Phosphate  (cytosol)
   Genes: WP_018692128.1

2. Adenylsuccinate lyase, EC 4.3.2.2
   N6-(1,2-Dicarboxyethyl)-AMP <=> AMP + Fumarate  (cytosol)
   Genes: WP_018692650.1

3. Adenylosuccinate lyase, EC 4.3.2.2
   (S)-2-[5-Amino-1-(5-phospho-D-ribosyl)imidazole-4-carboxamido]succinate <=> 5-Amino-1-(5-Phospho-D-ribosyl)imidazole-4-carboxamide + Fumarate  (cytosol)
   Genes: WP_018692650.1

4. Phosphoribosylaminoimidazolecarboxamide formyltransferase, EC 2.1.2.3
   10-Formyltetrahydrofolate + 5-Amino-1-(5-Phospho-D-ribosyl)imidazole-4-carboxamide <=> 5-Formamido-1-(5-phospho-D-ribosyl)imidazole-4-carboxamide + 5,6,7,8-Tetrahydrofolate  (cytosol)
   Genes: WP_018692455.1

5. IMP cyclohydrolase, EC 3.5.4.10
   H2O + IMP <=> 5-Formamido-1-(5-phospho-D-ribosyl)imidazole-4-carboxamide  (cytosol)
   Genes: WP_018692455.1

6. Phosphoribosylglycinamide formyltransferase, EC 2.1.2.2
   10-Formyltetrahydrofolate + N1-(5-Phospho-D-ribosyl)glycinamide <=> N2-Formyl-N1-(5-phospho-D-ribosyl)glycinamide + H+ + 5,6,7,8-Tetrahydrofolate  (cytosol)
   Genes: WP_018690781.1

7. Phosphoribosylformylglycinamidine synthase, EC 6.3.5.3
   ATP + N2-Formyl-N1-(5-phospho-D-ribosyl)glycinamide + L-Glutamine + H2O => ADP + 2-(Formamido)-N1-(5-phospho-D-ribosyl)acetamidine + L-Glutamate + H+ + Phosphate  (cytosol)
   Genes: WP_018693132.1

8. Phosphoribosylaminoimidazole synthase, EC 6.3.3.1
   ATP + 2-(Formamido)-N1-(5-phospho-D-ribosyl)acetamidine => ADP + 5-amino-1-(5-phospho-D-ribosyl)imidazole + 2 H+ + Phosphate  (cytosol)
   Genes: WP_018690780.1

9. Aspartate carbamoyltransferase, EC 2.1.3.2
   L-Aspartate + Carbamoyl phosphate => N-Carbamoyl-L-aspartate + H+ + Phosphate  (cytosol)
   Genes: WP_018692245.1

10. Dihydroorotase, EC 3.5.2.3
   (S)-Dihydroorotate + H2O <=> N-Carbamoyl-L-aspartate + H+  (cytosol)
   Genes: WP_018691794.1 or WP_018692245.1

11. CTP synthase (glutamine), EC 6.3.4.2
   ATP + L-Glutamine + H2O + UTP => ADP + CTP + L-Glutamate + 2 H+ + Phosphate  (cytosol)
   Genes: WP_018693464.1

12. Dihydoorotic acid dehydrogenase (quinone8)
   (S)-Dihydroorotate + Ubiquinone-8 => Orotate + Ubiquinol-8  (cytosol)
   Genes: WP_018690572.1

13. Orotate phosphoribosyltransferase, EC 2.4.2.10
   Orotidine 5'-phosphate + Diphosphate <=> Orotate + 5-Phospho-alpha-D-ribose 1-diphosphate  (cytosol)
   Genes: WP_018692149.1

14. Glutamine phosphoribosyldiphosphate amidotransferase, EC 2.4.2.14
   L-Glutamine + H2O + 5-Phospho-alpha-D-ribose 1-diphosphate => L-Glutamate + Diphosphate + 5-Phospho-beta-D-ribosylamine  (cytosol)
   Genes: WP_018691808.1

15. Phosphoribosylglycinamide synthase, EC 6.3.4.13
   ATP + Glycine + 5-Phospho-beta-D-ribosylamine <=> ADP + N1-(5-Phospho-D-ribosyl)glycinamide + H+ + Phosphate  (cytosol)
   Genes: WP_018692453.1

16. GAR transformylase-T, EC 2.1.2.-
   ATP + Formate + N1-(5-Phospho-D-ribosyl)glycinamide => ADP + N2-Formyl-N1-(5-phospho-D-ribosyl)glycinamide + H+ + Phosphate  (cytosol)

17. Dihydroorotic acid (menaquinone-8)
   (S)-Dihydroorotate + Menaquinone 8 => Menaquinol 8 + Orotate  (cytosol)
   Genes: WP_018690572.1

18. IMP dehydrogenase, EC 1.1.1.205
   H2O + IMP + NAD+ => H+ + NADH + Xanthosine 5'-phosphate  (cytosol)
   Genes: WP_018694090.1 or WP_026317804.1

19. GMP synthase, EC 6.3.5.2
   ATP + Ammonium + Xanthosine 5'-phosphate => AMP + GMP + 2 H+ + Diphosphate  (cytosol)
   Genes: WP_018691434.1 or WP_018694368.1

20. GMP synthase, EC 6.3.5.2
   ATP + L-Glutamine + H2O + Xanthosine 5'-phosphate => AMP + L-Glutamate + GMP + 2 H+ + Diphosphate  (cytosol)
   Genes: WP_018691434.1 or WP_018694368.1 or WP_026318085.1

21. Orotidine-5'-phosphate decarboxylase, EC 4.1.1.23
   H+ + Orotidine 5'-phosphate => CO2 + UMP  (cytosol)
   Genes: WP_018694485.1

22. Phosphoribosylaminoimidazolesuccinocarboxamide synthase, EC 6.3.2.6
   5-amino-1-(5-phospho-D-ribosyl)imidazole-4-carboxylate + L-Aspartate + ATP => (S)-2-[5-Amino-1-(5-phospho-D-ribosyl)imidazole-4-carboxamido]succinate + ADP + H+ + Phosphate  (cytosol)
   Genes: WP_018690665.1